Na+-translocating NADH dehydrogenase in Halomarina sp. BCD28

Genome GCF_024227715.1 (Euryarchaeota); 1 of 7 orthologous groups present.

- NqrF, Na+-transporting NADH:ubiquinone oxidoreductase, subunit NqrF (COG2871; EC 7.2.1.1): NKG96_RS11445 (WP_254535070.1, 109 aa)
  a ubiquinone + n Na(+)(in) + NADH + H(+) = a ubiquinol + n Na(+)(out) + NAD(+)
Not found in this genome: NqrA (COG1726), NqrB (COG1805), NqrC (COG2869), NqrD (COG1347), NqrE (COG2209), NqrM (COG2991)
